Heme A biosynthesis in Thalassorhabdomicrobium marinisediminis

Class: Porphyrin-containing compound metabolism. Proteins placed by automatic annotation (unreviewed entries).

Sub-pathway: heme A from heme O
Step 1 of 1: heme a synthase (EC 1.17.99.9). Genes: ctaA (DC363_11620, A0A2T7FUX3)
  Fe(II)-heme o + 2 A + H2O = Fe(II)-heme a + 2 AH2 [RHEA:63388]
